One subsystem of AGORA2 Staphylococcus lugdunensis ACS 027 V Sch2, a genome-scale metabolic model of Staphylococcus lugdunensis ACS 027 V Sch2, version 2.01: 4 reactions and 6 genes.

reaction | equation | compartment | EC | gene rule | PMID
7alpha,12alpha-dihydroxy-3-oxochol-4-enoate hydro-lyase | 7alpha,12alpha-Dihydroxy-3-oxochol-4-enoate <-> Water + 12alpha-Hydroxy-3-oxochola-4,6-dienoate | cytosol | - | eno | -
Glycodeoxycholate hydrolysis by bile salt hydrolase (EC 3.5.1.24) | Glycodeoxycholic Acid + Water -> deoxycholic acid + Glycine + proton | extracellular space | - | AL499_RS06220 or WP_002479132.1 or HMPREF9308_RS04250 | -
rxn03289 | 3alpha,7alpha,12alpha,24-Tetrahydroxy-5beta-cholestanoyl-CoA + Nicotinamide adenine dinucleotide <-> 3alpha,7alpha,12alpha-trihydroxy-24-oxo-5beta-cholestan-26-oyl-CoA(4-) + proton + Nicotinamide adenine dinucleotide - reduced | cytosol | - | HMPREF9308_RS06835 or WP_002478777.1 | -
Taurodeoxycholate hydrolysis by bile salt hydrolase (EC 3.5.1.24) | Water + Taurodeoxycholic acid -> deoxycholic acid + Taurine | extracellular space | - | HMPREF9308_RS04250 or AL499_RS06220 or WP_002479132.1 | -

Subsystem: Bile acid metabolism